L-valine biosynthesis in Salmonella enterica subsp. enterica serovar Typhi

Class: Amino-acid biosynthesis. Proteins placed by automatic annotation (unreviewed entries).

Sub-pathway: L-valine from pyruvate
Step 1 of 4: acetolactate synthase (EC 2.2.1.6). Genes: ilvN (t3723, Q8XEU0), ilvB (t3722, Q8Z2K9), ilvG (t3397, Q8Z376), ilvH (t0121, Q8Z9H6), ilvI (t0120, Q8Z9H7)
  2 pyruvate + H(+) = (2S)-2-acetolactate + CO2 [RHEA:25249]
